A KEGG organism pathway
Organism: Burkholderia seminalis (Prokaryotes > Bacteria > Betaproteobacteria > Burkholderia)
Projected from a reference pathway through KEGG orthologs, so not all of it need apply to this organism.

[Reaction sequence 1 (genes listed for only part of it)]
1) 5-Phospho-alpha-D-ribose 1-diphosphate <=> 1-(5-Phospho-D-ribosyl)-ATP. 1-(5-Phospho-D-ribosyl)-ATP + Diphosphate <=> ATP + 5-Phospho-alpha-D-ribose 1-diphosphate (R01071, EC 2.4.2.17). Catalysed by ATP phosphoribosyltransferase: hisG (WJ12_01805); ATP phosphoribosyltransferase regulatory subunit: hisZ (WJ12_09035).
2) 1-(5-Phospho-D-ribosyl)-ATP => Phosphoribosyl-AMP. 1-(5-Phospho-D-ribosyl)-ATP + H2O <=> Phosphoribosyl-AMP + Diphosphate (R04035, EC 3.6.1.31). Catalysed by phosphoribosyl-ATP pyrophosphohydrolase: WJ12_01850.
3) Phosphoribosyl-AMP => 5-(5-Phospho-D-ribosylaminoformimino)-1-(5-phosphoribosyl)-imidazole-4-carboxamide. Phosphoribosyl-AMP + H2O <=> 5-(5-Phospho-D-ribosylaminoformimino)-1-(5-phosphoribosyl)-imidazole-4-carboxamide (R04037, EC 3.5.4.19). Catalysed by phosphoribosyl-AMP cyclohydrolase: WJ12_01845.
4) 5-(5-Phospho-D-ribosylaminoformimino)-1-(5-phosphoribosyl)-imidazole-4-carboxamide <=> N-(5'-Phospho-D-1'-ribulosylformimino)-5-amino-1-(5''-phospho-D-ribosyl)-4-imidazolecarboxamide (R04640, EC 5.3.1.16). Catalysed by phosphoribosylformimino-5-aminoimidazole carboxamide ribotide isomerase: WJ12_01835.
5) N-(5'-Phospho-D-1'-ribulosylformimino)-5-amino-1-(5''-phospho-D-ribosyl)-4-imidazolecarboxamide => D-erythro-1-(Imidazol-4-yl)glycerol 3-phosphate. N-(5'-Phospho-D-1'-ribulosylformimino)-5-amino-1-(5''-phospho-D-ribosyl)-4-imidazolecarboxamide + L-Glutamine <=> D-erythro-1-(Imidazol-4-yl)glycerol 3-phosphate + 1-(5'-Phosphoribosyl)-5-amino-4-imidazolecarboxamide + L-Glutamate (R04558, EC 4.3.2.10). Catalysed by imidazole glycerol-phosphate synthase subunit HisF: WJ12_01840; imidazole glycerol-phosphate synthase subunit HisH: hisH (WJ12_01830).
6) D-erythro-1-(Imidazol-4-yl)glycerol 3-phosphate => 3-(Imidazol-4-yl)-2-oxopropyl phosphate. D-erythro-1-(Imidazol-4-yl)glycerol 3-phosphate <=> 3-(Imidazol-4-yl)-2-oxopropyl phosphate + H2O (R03457, EC 4.2.1.19). Catalysed by imidazoleglycerol-phosphate dehydratase: WJ12_01820.
7) 3-(Imidazol-4-yl)-2-oxopropyl phosphate <=> L-Histidinol phosphate. L-Histidinol phosphate + 2-Oxoglutarate <=> 3-(Imidazol-4-yl)-2-oxopropyl phosphate + L-Glutamate (R03243, EC 2.6.1.9). Catalysed by histidinol-phosphate aminotransferase: WJ12_01815, WJ12_19750, WJ12_14095.
8) L-Histidinol phosphate => L-Histidinol. Reaction R03013. No gene is listed for this step.
9) L-Histidinol => L-Histidinal. L-Histidinol + NAD+ <=> L-Histidinal + NADH + H+ (R03012, EC 1.1.1.23). Catalysed by histidinol dehydrogenase: WJ12_01810.
10) L-Histidinal => L-Histidine. L-Histidinal + H2O + NAD+ <=> L-Histidine + NADH + H+ (R01163, EC 1.1.1.23). Catalysed by histidinol dehydrogenase: WJ12_01810.

[Reaction sequence 2]
1) L-Histidine => Urocanate. L-Histidine <=> Urocanate + Ammonia (R01168, EC 4.3.1.3). Catalysed by histidine ammonia-lyase: WJ12_19905, WJ12_10950.
2) Urocanate => 4-Imidazolone-5-propanoate. 4-Imidazolone-5-propanoate <=> Urocanate + H2O (R02914, EC 4.2.1.49). Catalysed by urocanate hydratase: WJ12_10940.
3) 4-Imidazolone-5-propanoate => N-Formimino-L-glutamate. 4-Imidazolone-5-propanoate + H2O <=> N-Formimino-L-glutamate (R02288, EC 3.5.2.7). Catalysed by imidazolonepropionase: WJ12_10930.
4) N-Formimino-L-glutamate => N-Formyl-L-glutamate. N-Formimino-L-glutamate + H2O <=> N-Formyl-L-glutamate + Ammonia (R02286, EC 3.5.3.13). Catalysed by formimidoylglutamate deiminase: WJ12_10925.
5) N-Formyl-L-glutamate => L-Glutamate. N-Formyl-L-glutamate + H2O <=> Formate + L-Glutamate (R00525, EC 3.5.1.68). Catalysed by N-formylglutamate deformylase: WJ12_10920.

[Further reactions]
- L-Histidine => Hercynine. L-Histidine + 3 S-Adenosyl-L-methionine + H+ <=> Hercynine + 3 S-Adenosyl-L-homocysteine (R01169, EC 2.1.1.44). Catalysed by L-histidine Nalpha-methyltransferase: WJ12_00170.
- Imidazole-4-acetaldehyde => Imidazole-4-acetate. Imidazole-4-acetaldehyde + NAD+ + H2O <=> Imidazole-4-acetate + NADH + H+ (R04065, EC 1.2.1.3). Catalysed by aldehyde dehydrogenase (NAD+): WJ12_19480, WJ12_12160, WJ12_22330, WJ12_08795, WJ12_19105, WJ12_19840.

This pathway is Histidine metabolism - Burkholderia seminalis.
KEGG pathway bsem00340
Class: Metabolism > Amino acid metabolism

[Modules complete in this genome]
- Histidine biosynthesis, PRPP => histidine (M00026)
- Histidine degradation, histidine => N-formiminoglutamate => glutamate (M00045)
